AGORA2 Beduini massiliensis DSM 100188: Nucleotide interconversion
Organism: Beduini massiliensis DSM 100188
46 reactions and 33 genes.

1. Adenylate Kinase (ADK1), EC 2.7.4.3
   AMP + ATP <=> 2 ADP  (cytosol)
   Genes: BN1225_RS10905

2. Adenylate Cyclase (ADNCYC), EC 4.6.1.1
   ATP => 3,5-cyclic AMP(1-) + Diphosphate  (cytosol)
   Genes: BN1225_RS06680

3. ADPribose Diphosphatase (ADPRDP), EC 3.6.1.13
   ADPribose + H2O => AMP + 2 H+ + alpha-D-Ribose 5-phosphate  (cytosol)
   Genes: BN1225_RS02200

4. 3, 5-Bisphosphate Nucleotidase (BPNT), EC 3.1.3.7, 3.1.3.97
   H2O + adenosine 3,5-bismonophosphate(4-) => AMP + phosphate  (cytosol)

5. CTP Synthase (NH3) (CTPS1), EC 6.3.4.2
   ATP + Ammonium + UTP => ADP + CTP + 2 H+ + phosphate  (cytosol)
   Genes: BN1225_RS05695

6. ribonucleoside-triphosphate reductase (CTP) (RNTR3), EC 1.17.4.2
   CTP + Reduced thioredoxin => dCTP + H2O + Oxidized thioredoxin  (cytosol)
   Genes: BN1225_RS11320 or BN1225_RS00540

7. ATPcytidine 5-Phosphotransferase (CYTDK1), EC 2.7.1.213, 2.7.1.48
   ATP + Cytidine => ADP + CMP + H+  (cytosol)
   Genes: BN1225_RS14190 or BN1225_RS02350

8. cytidine kinase (GTP) (CYTDK2), EC 2.7.1.213, 2.7.1.48
   Cytidine + GTP => CMP + GDP + H+  (cytosol)
   Genes: BN1225_RS02350 or BN1225_RS14190

9. ITPcytidine 5-phosphotransferase (CYTDK3), EC 2.7.4.14
   Cytidine + ITP(3-) => CMP + H+ + IDP(3-)  (cytosol)
   Genes: BN1225_RS14190 or BN1225_RS02350

10. UTPcytidine 5-phosphotransferase (CYTDK4), EC 2.7.1.48
   Cytidine + UTP => CMP + H+ + UDP  (cytosol)
   Genes: BN1225_RS14190 or BN1225_RS02350

11. Cytidylate Kinase (CMP) (CYTK1), EC 2.7.4.14, 2.7.4.25
   ATP + CMP <=> ADP + CDP  (cytosol)
   Genes: BN1225_RS03915

12. Ribonucleoside-Diphosphate Reductase (CDP) (RNDR3), EC 1.17.4.1
   CDP + Reduced thioredoxin => dCDP + H2O + Oxidized thioredoxin  (cytosol)
   Genes: BN1225_RS13550 or BN1225_RS13555

13. Cytidylate Kinase (dCMP) (CYTK2), EC 2.7.4.13, 2.7.4.14, 2.7.4.25
   ATP + dCMP <=> ADP + dCDP  (cytosol)
   Genes: BN1225_RS03915

14. Deoxyguanylate Kinase (dGMP:ATP) (DGK1), EC 2.7.4.12, 2.7.4.13, 2.7.4.8
   ATP + dGMP <=> ADP + dGDP  (cytosol)
   Genes: BN1225_RS07095

15. Deoxyuridine Kinase (ATP:Deoxyuridine) (DURIK1), EC 2.7.1.145, 2.7.1.21
   ATP + Deoxyuridine => ADP + dUMP + H+  (cytosol)
   Genes: BN1225_RS01190

16. ATP:dUMP Phosphotransferase (URIDK3), EC 3.2.1.18
   ATP + dUMP <=> ADP + dUDP  (cytosol)
   Genes: BN1225_RS13420

17. Deoxyuridine Phosphorylase (DURIPP), EC 2.4.2.1, 2.4.2.2, 2.4.2.3, 2.4.2.4
   Deoxyuridine + phosphate <=> 2-Deoxy-D-ribose 1-phosphate + uracil  (cytosol)
   Genes: (BN1225_RS09895 or BN1225_RS11650) or BN1225_RS08165

18. 5-Nucleotidase (dAMP) (NTD6), EC 3.1.3.5, 3.1.3.89
   dAMP(2-) + H2O => 2-deoxyadenosine + phosphate  (cytosol)
   Genes: BN1225_RS07370

19. 5-Nucleotidase (dGMP) (NTD8), EC 3.1.3.5, 3.1.3.89
   dGMP + H2O => Deoxyguanosine + phosphate  (cytosol)
   Genes: BN1225_RS07370

20. nucleoside-triphosphatase (GTP) (NTP3), EC 3.6.1.15, 3.6.1.5, 3.6.5.1
   GTP + H2O => GDP + H+ + phosphate  (cytosol)
   Genes: BN1225_RS07135 or BN1225_RS12150

21. Nucleoside Triphosphate Pyrophosphorylase (dITP) (NTPP10), EC 3.6.1.-, 3.6.1.66
   dITP(4-) + H2O => 2-deoxyinosine 5-phosphate(2-) + H+ + Diphosphate  (cytosol)
   Genes: BN1225_RS00020

22. Nucleoside Triphosphate Pyrophosphorylase (XTP) (NTPP11), EC 3.6.1.19
   H2O + XTP => H+ + Diphosphate + Xanthosine 5-phosphate  (cytosol)
   Genes: BN1225_RS00020

23. GMP Synthase (GMPS2), EC 6.3.5.2
   ATP + L-glutamine + H2O + Xanthosine 5-phosphate => AMP + L-glutamate + GMP + 2 H+ + Diphosphate  (cytosol)
   Genes: (BN1225_RS09250 or BN1225_RS02380 or BN1225_RS09095) or (BN1225_RS09250 or BN1225_RS09095 or BN1225_RS02380)

24. Guanylate Kinase (GMP:ATP) (GK1), EC 2.7.4.8
   ATP + GMP <=> ADP + GDP  (cytosol)
   Genes: BN1225_RS07095

25. guanylate kinase (GMPdATP) (GK2), EC 2.7.4.8
   dATP + GMP <=> dADP + GDP  (cytosol)
   Genes: BN1225_RS07095

26. ATP:AMP Phosphotransferase Ec:2.7.4.11 (r0345)
   ATP + dAMP(2-) <=> ADP + dADP  (cytosol)
   Genes: BN1225_RS10905

27. 5-Nucleotidase (GMP) (NTD9), EC 3.1.3.5
   GMP + H2O => Guanosine + phosphate  (cytosol)
   Genes: BN1225_RS07370

28. 5-Nucleotidase (XMP) (NTD10), EC 3.1.3.5
   H2O + Xanthosine 5-phosphate => phosphate + xanthosine  (cytosol)
   Genes: BN1225_RS07370

29. Purine-Nucleoside Phosphorylase (Xanthosine) (PUNP7), EC 2.4.2.-, 2.4.2.1
   phosphate + xanthosine <=> alpha-D-Ribose 1-phosphate + Xanthine  (cytosol)
   Genes: BN1225_RS11650 or BN1225_RS09895

30. Purine-Nucleoside Phosphorylase (Adenosine) (PUNP1), EC 2.4.2.1
   Adenosine + phosphate <=> Adenine + alpha-D-Ribose 1-phosphate  (cytosol)
   Genes: BN1225_RS11650 or BN1225_RS09895

31. Nucleoside Triphosphate Pyrophosphorylase (ITP) (NTPP9), EC 3.6.1.-, 3.6.1.8, 3.6.1.9
   H2O + ITP(3-) => H+ + IMP + Diphosphate  (cytosol)
   Genes: BN1225_RS00020

32. Adenylosuccinate Synthase (ADSS), EC 6.3.4.4
   L-aspartate + GTP + IMP => N6-(1,2-Dicarboxyethyl)-AMP + GDP + 2 H+ + phosphate  (cytosol)
   Genes: BN1225_RS09255

33. IMP Dehydrogenase (IMPD), EC 1.1.1.205
   H2O + IMP + NAD+ => H+ + NADH + Xanthosine 5-phosphate  (cytosol)
   Genes: BN1225_RS08785

34. guanosine-3,5-bis(diphosphate) 3-diphosphatase (PPGPPDP), EC 3.1.7.2
   H2O + Guanosine 3,5-bis(diphosphate) => GDP + Diphosphate  (cytosol)
   Genes: BN1225_RS01985

35. Ribonucleoside-Diphosphate Reductase (ADP) (RNDR1), EC 1.17.4.1
   ADP + Reduced thioredoxin => dADP + H2O + Oxidized thioredoxin  (cytosol)
   Genes: BN1225_RS13550 or BN1225_RS13555

36. Ribonucleoside-Diphosphate Reductase (GDP) (RNDR2), EC 1.17.4.1
   GDP + Reduced thioredoxin => dGDP + H2O + Oxidized thioredoxin  (cytosol)
   Genes: BN1225_RS13550 or BN1225_RS13555 or (BN1225_RS10585 or BN1225_RS06610 or BN1225_RS02735)

37. Ribonucleoside-Diphosphate Reductase (UDP) (RNDR4), EC 1.17.4.1
   Reduced thioredoxin + UDP => dUDP + H2O + Oxidized thioredoxin  (cytosol)
   Genes: BN1225_RS13550 or BN1225_RS13555

38. ribonucleoside-triphosphate reductase (ATP) (RNTR1), EC 1.17.4.2
   ATP + Reduced thioredoxin => dATP + H2O + Oxidized thioredoxin  (cytosol)
   Genes: BN1225_RS11320 or BN1225_RS00540

39. ribonucleoside-triphosphate reductase (GTP) (RNTR2), EC 1.17.4.2
   GTP + Reduced thioredoxin => dGTP + H2O + Oxidized thioredoxin  (cytosol)
   Genes: BN1225_RS00540 or BN1225_RS11320

40. Nucleoside triphosphate tripolyhydrolase (NTPTP1), EC 3.1.5.1
   dGTP + H2O => Deoxyguanosine + triphosphate(5-)  (cytosol)
   Genes: BN1225_RS02255 or BN1225_RS01485

41. adenylate kinase (Inorganic triphosphate) (ADK2), EC 2.7.4.3
   AMP + triphosphate(5-) <=> ADP + Diphosphate  (cytosol)
   Genes: BN1225_RS10905

42. ribonucleoside-triphosphate reductase (UTP) (RNTR4), EC 1.17.4.2
   Reduced thioredoxin + UTP => dUTP + H2O + Oxidized thioredoxin  (cytosol)
   Genes: BN1225_RS00540 or BN1225_RS11320

43. Thymidine Kinase (ATP:Thymidine) (TMDK1), EC 2.7.1.145, 2.7.1.21
   ATP + Thymidine => ADP + dTMP + H+  (cytosol)
   Genes: BN1225_RS01190

44. DTMP Kinase (DTMPK), EC 2.7.4.12, 2.7.4.13, 2.7.4.9
   ATP + dTMP => ADP + dTDP  (cytosol)
   Genes: BN1225_RS13420

45. Nucleoside-Diphosphate Kinase (ATP:dTDP) (NDPK4), EC 2.7.4.6
   ATP + dTDP <=> ADP + dTTP  (cytosol)

46. UMP Kinase (UMPK), EC 2.7.4.14, 2.7.4.22, 2.7.4.4
   ATP + UMP <=> ADP + UDP  (cytosol)
   Genes: BN1225_RS06840